2697500.4 (emmamglass/ProbioticsAndWomensHealth): alpha-Linolenic acid metabolism
Organism: Bhargavaea massiliensis
3 reactions and 2 genes.
The model file names no subsystems; reactions are grouped by the subsystem or pathway that their identifiers have in BiGG, VMH, KEGG or MetaCyc, so a group may be only a fragment of its pathway.
The model names genes by KEGG entries, such as baco:OXB_0081. These are probably homologs, not this organism's own genes.

reaction | equation | compartment | EC | gene rule | PMID
rxn07689_c: rxn07689 | (+)-7-Isojasmonic acid CoA + Acetyl-CoA <=> 3-Oxo-OPC4-CoA + CoA | cytosol | 2.3.1.16 | baco:OXB_0081 or spae:E2C16_02340 | -
rxn07681_c: rxn07681 | OPC6-CoA + Acetyl-CoA <=> 3-Oxo-OPC8-CoA + CoA | cytosol | 2.3.1.16 | baco:OXB_0081 or spae:E2C16_02340 | -
rxn07685_c: rxn07685 | OPC4-CoA + Acetyl-CoA <=> 3-Oxo-OPC6-CoA + CoA | cytosol | 2.3.1.16 | baco:OXB_0081 or spae:E2C16_02340 | -

Genes: baco:OXB_0081, spae:E2C16_02340